L-histidine degradation into L-glutamate in Burkholderia cenocepacia J2315

Class: Amino-acid degradation. Proteins placed by automatic annotation (unreviewed entries).

Sub-pathway: N-formimidoyl-L-glutamate from L-histidine
Step 2 of 3: urocanate hydratase (EC 4.2.1.49). Genes: hutU (BCAL2244, B4EDX3)
  4-imidazolone-5-propanoate = trans-urocanate + H2O [RHEA:13101]
